Ribosome 50S subunit in Thermaerobacter marianensis DSM 12885

Genome GCF_000184705.1 (Clostridia); 32 of 33 orthologous groups present.

- RplA, Ribosomal protein L1 (COG0081): TMAR_RS11535 (WP_013496678.1, 233 aa)
- RplB, Ribosomal protein L2 (COG0090): TMAR_RS11465 (WP_013496666.1, 274 aa)
- RplC, Ribosomal protein L3 (COG0087): TMAR_RS11480 (WP_013496669.1, 217 aa)
- RplD, Ribosomal protein L4 (COG0088): TMAR_RS11475 (WP_013496668.1, 212 aa)
- RplE, Ribosomal protein L5 (COG0094): TMAR_RS11420 (WP_013496657.1, 183 aa)
- RplF, Ribosomal protein L6P/L9E (COG0097): TMAR_RS11405 (WP_013496655.1, 182 aa)
- RplI, Ribosomal protein L9 (COG0359): TMAR_RS11795 (WP_013496723.1, 149 aa)
- RplJ, Ribosomal protein L10 (COG0244): TMAR_RS11530 (WP_013496677.1, 175 aa)
- RplK, Ribosomal protein L11 (COG0080): TMAR_RS11540 (WP_013496679.1, 142 aa)
- RplL, Ribosomal protein L7/L12 (COG0222): TMAR_RS11525 (WP_013496676.1, 127 aa)
- RplM, Ribosomal protein L13 (COG0102): TMAR_RS11315 (WP_013496640.1, 162 aa)
- RplN, Ribosomal protein L14 (COG0093): TMAR_RS11430 (WP_013496659.1, 122 aa)
- RplO, Ribosomal protein L15 (COG0200): TMAR_RS11390 (WP_013496652.1, 148 aa)
- RplP, Ribosomal protein L16/L10AE (COG0197): TMAR_RS11445 (WP_013496662.1, 143 aa)
- RplQ, Ribosomal protein L17 (COG0203): TMAR_RS11340 (WP_013496645.1, 113 aa)
- RplR, Ribosomal protein L18 (COG0256): TMAR_RS11400 (WP_013496654.1, 124 aa)
- RplS, Ribosomal protein L19 (COG0335): TMAR_RS04925 (WP_013495380.1, 113 aa)
- RplT, Ribosomal protein L20 (COG0292): TMAR_RS04255 (WP_013495248.1, 119 aa)
- RplU, Ribosomal protein L21 (COG0261): TMAR_RS10995 (WP_013496586.1, 103 aa)
- RplV, Ribosomal protein L22 (COG0091): TMAR_RS11455 (WP_013496664.1, 113 aa)
- RplW, Ribosomal protein L23 (COG0089): TMAR_RS11470 (WP_042502260.1, 97 aa)
- RplX, Ribosomal protein L24 (COG0198): TMAR_RS11425 (WP_013496658.1, 108 aa)
- RplY, Ribosomal protein L25 (general stress protein Ctc) (COG1825): TMAR_RS00555 (WP_013494528.1, 207 aa)
- RpmA, Ribosomal protein L27 (COG0211): TMAR_RS10985 (WP_013496584.1, 102 aa)
- RpmB, Ribosomal protein L28 (COG0227): TMAR_RS04755 (WP_042501381.1, 63 aa)
- RpmC, Ribosomal protein L29 (COG0255): TMAR_RS11440 (WP_013496661.1, 73 aa)
- RpmE, Ribosomal protein L31 (COG0254): TMAR_RS00885 (WP_013494583.1, 79 aa)
- RpmF, Ribosomal protein L32 (COG0333): TMAR_RS04835 (WP_013495362.1, 59 aa)
- RpmG, Ribosomal protein L33 (COG0267): TMAR_RS11560 (WP_013496682.1, 49 aa)
- RpmH, Ribosomal protein L34 (COG0230): TMAR_RS11910 (WP_013496746.1, 44 aa)
- RpmI, Ribosomal protein L35 (COG0291): TMAR_RS04250 (WP_013495247.1, 65 aa)
- RpmJ, Ribosomal protein L36 (COG0257): TMAR_RS11360 (WP_006902861.1, 37 aa)
Not found in this genome: RpmD (COG1841)
